UDP-N-acetyl-alpha-D-glucosamine biosynthesis in Ectopseudomonas guguanensis

Class: Nucleotide-sugar biosynthesis. Proteins placed by automatic annotation (unreviewed entries).

Sub-pathway: UDP-N-acetyl-alpha-D-glucosamine from N-acetyl-alpha-D-glucosamine 1-phosphate
Step 1 of 1: UDP-N-acetylglucosamine diphosphorylase (EC 2.7.7.23); glucosamine-1-phosphate N-acetyltransferase (EC 2.3.1.157). Genes: glmU (SAMN05216213_108162, A0A1H0WY97)
  N-acetyl-alpha-D-glucosamine 1-phosphate + UTP + H(+) = UDP-N-acetyl-alpha-D-glucosamine + diphosphate [RHEA:13509]
  alpha-D-glucosamine 1-phosphate + acetyl-CoA = N-acetyl-alpha-D-glucosamine 1-phosphate + CoA + H(+) [RHEA:13725]
